A KEGG organism pathway
Organism: Cryptobacterium curtum (Prokaryotes > Bacteria > Actinomycetota > Cryptobacterium)
Derived from the reference map by orthology, which does not show that the pathway is active here.

## Reactions
  L-Aspartate => 4-Phospho-L-aspartate. ATP + L-Aspartate <=> ADP + 4-Phospho-L-aspartate (R00480, EC 2.7.2.4). Catalysed by aspartate kinase: Ccur_04060.
  Pyruvate + L-Aspartate 4-semialdehyde => (2S,4S)-4-Hydroxy-2,3,4,5-tetrahydrodipicolinate. L-Aspartate 4-semialdehyde + Pyruvate <=> (2S,4S)-4-Hydroxy-2,3,4,5-tetrahydrodipicolinate + H2O (R10147, EC 4.3.3.7). Catalysed by 4-hydroxy-tetrahydrodipicolinate synthase: Ccur_06720, Ccur_07550.
  (2S,4S)-4-Hydroxy-2,3,4,5-tetrahydrodipicolinate => 2,3,4,5-Tetrahydrodipicolinate. 2,3,4,5-Tetrahydrodipicolinate + NAD+ + H2O <=> (2S,4S)-4-Hydroxy-2,3,4,5-tetrahydrodipicolinate + NADH + H+ (R04198, EC 1.17.1.8). Catalysed by 4-hydroxy-tetrahydrodipicolinate reductase: Ccur_07590.
  (2S,4S)-4-Hydroxy-2,3,4,5-tetrahydrodipicolinate => 2,3,4,5-Tetrahydrodipicolinate. 2,3,4,5-Tetrahydrodipicolinate + NADP+ + H2O <=> (2S,4S)-4-Hydroxy-2,3,4,5-tetrahydrodipicolinate + NADPH + H+ (R04199, EC 1.17.1.8). Catalysed by 4-hydroxy-tetrahydrodipicolinate reductase: Ccur_07590.

## Other genes on the map
  Ccur_04100: aspartate semialdehyde dehydrogenase [K00133; EC 1.2.1.11]

The pathway described above: Monobactam biosynthesis - Cryptobacterium curtum
KEGG pathway ccu00261
Class: Metabolism > Biosynthesis of other secondary metabolites

Monobactams are beta-lactam antibiotics containing a monocyclic beta-lactam nucleus, which is structurally different from penicillin and cephalosporin core structures with another fused ring. This diagram shows biosynthesis of nocardicin A, a naturally occurring monobactam, via the pentapeptide formed by condensation of L-4-hydroxyphenylglycine (L-pHPG), L-arginine and L-serine. Other naturally occurring monobactams are also shown but the biosynthetic pathway is not yet fully characterized. Sulfazecin and other 3-aminomonobactamic acid derivatives are derived from serine or threonine, and tabtoxinine-beta-lactam is a phytotoxin. Aztreonam, a synthetic monobactam originally isolated as SQ 26,180 from Chromobacterium violaceum, is the first clinically used monobactam.
